Organism: Bacteroides cellulosilyticus DSM 14838
Category: Metabolite Pathway / Metabolic
Propagated by homology from SMP0002117

Description:
Escherichia coli can utilize D-xylose as the sole source of carbon and energy for the cell. A low-affinity proton motive force or a high-affinity ATP-driven (ABC) transport system brings unphosphorylated D-xylose into the cell. Following entry, D-xylose is converted to D-xylulose by an isomerase and then converted to the pentose phosphate pathway intermediate, D-xylulose 5-phosphate via a kinase. D-xylulose 5-phosphate can then enter pathways of metabolism to meet the cells needs.

Proteins:
Xylose isomerase

Genes in the diagram:
BACCELL_04761, xylA, BACCELL_04759

Compounds and other labels in the diagram:
Adenosine diphosphate; Adenosine triphosphate; Carbohydrate; D-Xylulose; Hydrogen Ion; Protein; Xylulose 5-phosphate; β-D-xylopyranose

Reactions among these elements:
1. β-D-xylopyranose <=> D-Xylulose; catalysed by xylose isomerase

Pathway: Xylose Degradation I (SMP0331965, PW337664)